Lipoprotein biosynthesis (signal peptide cleavage) in Agrilutibacter terrestris

Class: Protein modification. Proteins placed by automatic annotation (unreviewed entries).

Other members. Genes: lspA (H8B22_12540, A0A7H0FW86)
